# Citrate cycle (TCA cycle) - Agrilutibacter solisilvae
KEGG pathway lsf00020
Organism: Agrilutibacter solisilvae (Prokaryotes > Bacteria > other Gammaproteobacteria > Agrilutibacter)
Genes are placed on KEGG's reference pathway by orthology. The organism may not use every step.
Only part of this genome's gene assignments is listed here.
Class: Metabolism > Carbohydrate metabolism

Citrate cycle, second carbon oxidation, 2-oxoglutarate => oxaloacetate (module M00011, complete in this genome):
(1) 2-Oxoglutarate + Enzyme N6-(lipoyl)lysine => [Dihydrolipoyllysine-residue succinyltransferase] S-succinyldihydrolipoyllysine. 2-Oxoglutarate + Thiamin diphosphate <=> 3-Carboxy-1-hydroxypropyl-ThPP + CO2 (R00621, EC 1.2.4.2). Catalysed by 2-oxoglutarate dehydrogenase E1 component: I8J32_011595. Then: 3-Carboxy-1-hydroxypropyl-ThPP + Enzyme N6-(lipoyl)lysine <=> [Dihydrolipoyllysine-residue succinyltransferase] S-succinyldihydrolipoyllysine + Thiamin diphosphate (R03316, EC 1.2.4.2). Catalysed by 2-oxoglutarate dehydrogenase E1 component: I8J32_011595. Alternatively: 2-Oxoglutarate + Enzyme N6-(lipoyl)lysine <=> [Dihydrolipoyllysine-residue succinyltransferase] S-succinyldihydrolipoyllysine + CO2 (R01700, EC 1.2.4.2). Catalysed by 2-oxoglutarate dehydrogenase E1 component: I8J32_011595.
(2) [Dihydrolipoyllysine-residue succinyltransferase] S-succinyldihydrolipoyllysine <=> Succinyl-CoA + Enzyme N6-(dihydrolipoyl)lysine. Succinyl-CoA + Enzyme N6-(dihydrolipoyl)lysine <=> CoA + [Dihydrolipoyllysine-residue succinyltransferase] S-succinyldihydrolipoyllysine (R02570, EC 2.3.1.61). Catalysed by 2-oxoglutarate dehydrogenase E2 component (dihydrolipoamide succinyltransferase): sucB (I8J32_011590).
(3) Enzyme N6-(dihydrolipoyl)lysine <=> Enzyme N6-(lipoyl)lysine. Enzyme N6-(dihydrolipoyl)lysine + NAD+ <=> Enzyme N6-(lipoyl)lysine + NADH + H+ (R07618, EC 1.8.1.4). Catalysed by dihydrolipoyl dehydrogenase: lpdA (I8J32_002565), lpdA (I8J32_011585).
(4) Succinyl-CoA <=> Succinate. ATP + Succinate + CoA <=> ADP + Orthophosphate + Succinyl-CoA (R00405, EC 6.2.1.5). Catalysed by succinyl-CoA synthetase alpha subunit: sucD (I8J32_000870); succinyl-CoA synthetase beta subunit: sucC (I8J32_000875).
(5) Succinate <=> Fumarate. Quinone + Succinate <=> Hydroquinone + Fumarate (R02164, EC 1.3.5.1). Catalysed by succinate dehydrogenase iron-sulfur subunit: I8J32_016075; succinate dehydrogenase cytochrome b subunit: sdhC (I8J32_016090); succinate dehydrogenase membrane anchor subunit: sdhD (I8J32_016085).
(6) Fumarate <=> (S)-Malate. Reaction R01082.
(7) (S)-Malate => Oxaloacetate. Reaction R00342 or R00361.

Citrate cycle, first carbon oxidation, oxaloacetate => 2-oxoglutarate (module M00010, complete in this genome):
(1) Oxaloacetate + Acetyl-CoA <=> Citrate. Citrate + CoA <=> Acetyl-CoA + H2O + Oxaloacetate (R00351, EC 2.3.3.5). Catalysed by 2-methylcitrate synthase: prpC (I8J32_008720).
(2) Citrate <=> Isocitrate. Citrate <=> cis-Aconitate + H2O (R01325, EC 4.2.1.3). Catalysed by aconitate hydratase 2 / 2-methylisocitrate dehydratase: acnB (I8J32_012440); aconitate hydratase A / 2-methylisocitrate dehydratase: acnA (I8J32_012435). Then: Isocitrate <=> cis-Aconitate + H2O (R01900, EC 4.2.1.3). Catalysed by aconitate hydratase 2 / 2-methylisocitrate dehydratase: acnB; aconitate hydratase A / 2-methylisocitrate dehydratase: acnA. Alternatively: Citrate <=> Isocitrate (R01324, EC 4.2.1.3). Catalysed by aconitate hydratase 2 / 2-methylisocitrate dehydratase: acnB; aconitate hydratase A / 2-methylisocitrate dehydratase: acnA.
(3) Isocitrate => 2-Oxoglutarate. Reaction R01899 then R00268 or R00267 or R00709.

Further reactions:
- Pyruvate + Thiamin diphosphate => 2-(alpha-Hydroxyethyl)thiamine diphosphate. Pyruvate + Thiamin diphosphate <=> 2-(alpha-Hydroxyethyl)thiamine diphosphate + CO2 (R00014, EC 1.2.4.1). Catalysed by pyruvate dehydrogenase E1 component: aceE (I8J32_003185).
- 2-(alpha-Hydroxyethyl)thiamine diphosphate + Enzyme N6-(lipoyl)lysine <=> [Dihydrolipoyllysine-residue acetyltransferase] S-acetyldihydrolipoyllysine + Thiamin diphosphate (R03270, EC 1.2.4.1). Catalysed by pyruvate dehydrogenase E1 component: aceE.

Modules complete in this genome:
- Citrate cycle, first carbon oxidation, oxaloacetate => 2-oxoglutarate (M00010)
- Citrate cycle, second carbon oxidation, 2-oxoglutarate => oxaloacetate (M00011)
- Gluconeogenesis, oxaloacetate => fructose-6P (M00003)
- Methylcitrate cycle (M00982)
